Organism: Pseudomonas kuykendallii. Proteins placed by automatic annotation (unreviewed entries).

Sub-pathway: (S)-ureidoglycolate from allantoate (aminidohydrolase route)
Step 1 of 1: allantoicase (EC 3.5.3.4). Genes: alc (SAMN05216287_3924, A0A1H3F079)
  allantoate + H2O = (S)-ureidoglycolate + urea [RHEA:11016]

Not placed at a step:
Member: ureidoglycolate lyase (EC 4.3.2.3). Genes: allA (SAMN05216287_3925, A0A1H3EYT8)
  (S)-ureidoglycolate = urea + glyoxylate [RHEA:11304]

Pathway: (S)-allantoin degradation (nitrogen metabolism) in Pseudomonas kuykendallii.
